Protein translocation > nucleus > nuclear pore complex (NPC) > central subcomplex > nucleoporin (NUP35)
Arabidopsis thaliana, MapMan bin assignment (MapMan store resource 532)

Identifier: 23.5.1.6.5
Parent bin: Protein translocation > nucleus > nuclear pore complex (NPC) > central subcomplex

Genes assigned to this bin (1):
- AT3G16310 (mitotic phosphoprotein N' end (MPPN) family protein)
